# DNA replication - Solidesulfovibrio carbinolicus
KEGG pathway dcb03030
Organism: Solidesulfovibrio carbinolicus (Prokaryotes > Bacteria > Thermodesulfobacteriota > Solidesulfovibrio)
The steps and any description are KEGG's general ones. This genome's genes are matched to them by orthology.
Class: Genetic Information Processing > Replication and repair

Genes:
* C3Y92_09095: 3'-5' exonuclease [K02342; EC 2.7.7.7]
* C3Y92_14240: DNA polymerase III subunit alpha [K02337; EC 2.7.7.7]
* dnaX (C3Y92_11675): DNA polymerase III, subunit gamma and tau [K02343; EC 2.7.7.7]
* C3Y92_19000: DNA polymerase III subunit delta' [K02341; EC 2.7.7.7]
* C3Y92_19195: DNA polymerase III subunit delta [K02340; EC 2.7.7.7]
* C3Y92_00010: DNA polymerase III subunit beta [K02338; EC 2.7.7.7]
* C3Y92_12510: replicative DNA helicase [K02314; EC 5.6.2.3]
* dnaG (C3Y92_09895): DNA primase [K02316; EC 2.7.7.101]
* C3Y92_16080: DNA primase [K02316; EC 2.7.7.101]
* C3Y92_14690: single-stranded DNA-binding protein [K03111]
* C3Y92_15175: ribonuclease HI [K03469; EC 3.1.26.4]
* C3Y92_04675: ribonuclease HII [K03470; EC 3.1.26.4]
* C3Y92_11380: DNA ligase (NAD(+)) LigA [K01972; EC 6.5.1.2]
